EMBL GEMs Ferrimonas balearica DSM 9799: Folate Metabolism
Organism: Ferrimonas balearica DSM 9799
12 reactions and 11 genes.
The model file names no subsystems; reactions are grouped by the subsystem or pathway that their identifiers have in BiGG, VMH, KEGG or MetaCyc, so a group may be only a fragment of its pathway.

1. Alkaline phosphatase  Dihydroneopterin (AKP1), EC 3.1.3.1
   2-Amino-4-hydroxy-6-(erythro-1,2,3-trihydroxypropyl)dihydropteridine triphosphate + 3 H2O → Dihydroneopterin + 2 H+ + 3 Phosphate  (cytosol)
   Genes: FBAL_RS09200 [WP_013345326_1]

2. Formate-tetrahydrofolate ligase (FTHFLi), EC 6.3.4.3
   ATP + Formate + 5,6,7,8-Tetrahydrofolate → 10-Formyltetrahydrofolate + ADP + Phosphate  (cytosol)
   Genes: FBAL_RS06865 [WP_013344858_1]

3. Methenyltetrahydrofolate cyclohydrolase (MTHFC), EC 3.5.4.9
   H2O + 5,10-Methenyltetrahydrofolate ⇌ 10-Formyltetrahydrofolate + H+  (cytosol)
   Genes: FBAL_RS06865 [WP_013344858_1] or folD [WP_013345570_1] or folD [WP_013346108_1]

4. Glycolaldehyde dehydrogenase (GCALDD), EC 1.2.1.21
   Glycolaldehyde + H2O + Nicotinamide adenine dinucleotide → Glycolate + 2 H+ + Nicotinamide adenine dinucleotide - reduced  (cytosol)

5. Glycine Cleavage System (GLYCL), EC 2.1.2.10
   Glycine + Nicotinamide adenine dinucleotide + 5,6,7,8-Tetrahydrofolate → CO2 + 5,10-Methylenetetrahydrofolate + Nicotinamide adenine dinucleotide - reduced + Ammonium  (cytosol)
   Genes: lpdA [WP_013343892_1] and gcvT [WP_013344149_1] and gcvH [WP_013344150_1] and gcvP [WP_013344151_1]

6. Methylenetetrahydrofolate dehydrogenase (NADP) (MTHFD), EC 1.5.1.5
   5,10-Methylenetetrahydrofolate + Nicotinamide adenine dinucleotide phosphate ⇌ 5,10-Methenyltetrahydrofolate + Nicotinamide adenine dinucleotide phosphate - reduced  (cytosol)
   Genes: FBAL_RS06865 [WP_013344858_1] or folD [WP_013345570_1] or folD [WP_013346108_1]

7. Tetrahydrofolate aminomethyltransferase (THFAT), EC 2.1.2.10
   H2O + 5,10-Methenyltetrahydrofolate → 5-Formyltetrahydrofolate + H+  (cytosol)
   Genes: glyA [WP_013344344_1]

8. Aminomethyltransferase (FOMETRi), EC 2.1.2.10
   5-Formyltetrahydrofolate + H+ → H2O + 5,10-Methenyltetrahydrofolate  (cytosol)
   Genes: FBAL_RS03245 [WP_013344143_1]

9. 5,10-methylenetetrahydrofolate reductase (NADH) (MTHFR2), EC 1.5.1.20
   2 H+ + 5,10-Methylenetetrahydrofolate + Nicotinamide adenine dinucleotide - reduced → 5-Methyltetrahydrofolate + Nicotinamide adenine dinucleotide  (cytosol)
   Genes: metF [WP_013347014_1]

10. 5,10-methylenetetrahydrofolate reductase (NADH) (MTHFR2_1), EC 1.5.1.20
   H+ + 5,10-Methylenetetrahydrofolate + Nicotinamide adenine dinucleotide - reduced → 5-Methyltetrahydrofolate + Nicotinamide adenine dinucleotide  (cytosol)
   Genes: metF [WP_013347014_1]

11. 2-amino-4-hydroxy-6-hydroxymethyldihydropteridine diphosphokinase (HPPK)
   ATP + 2 Amino 4 hydroxy 6 hydroxymethyl 7 8 dihydropteridine → AMP + H+ + 2 Amino 4 hydroxy 6 hydroxymethyl 7 8 dihydropteridine diphosphate  (cytosol)
   Genes: folK [WP_013346719_1] or folK [WP_013346770_1]

12. Dihydropteroate synthase (FOLD3), EC 2.5.1.15
   4-Aminobenzoate + 2 Amino 4 hydroxy 6 hydroxymethyl 7 8 dihydropteridine diphosphate → Dihydropteroate + Diphosphate  (cytosol)
   Genes: folK [WP_013346770_1]